Organism: Sediminihabitans luteus. Proteins placed by automatic annotation (unreviewed entries).

Sub-pathway: formate from pyruvate
Step 1 of 1: formate C-acetyltransferase (EC 2.3.1.54). Genes: CLV28_1591 (A0A2M9CQ97)
  formate + acetyl-CoA = pyruvate + CoA [RHEA:11844]

Pathway: pyruvate fermentation (fermentation) in Sediminihabitans luteus.
